Cellular respiration > oxidative phosphorylation > NADH dehydrogenase complex > non-core modules > beta subcomplex > component NDUFB3
Punica granatum, MapMan bin assignment (PLAZA 5.0)

Identifier: 2.4.1.4.2.3
Parent bin: Cellular respiration > oxidative phosphorylation > NADH dehydrogenase complex > non-core modules > beta subcomplex

Genes assigned to this bin (1):
- PGR042G3007
